CDP-diacylglycerol biosynthesis in Anopheles aquasalis

Class: Phospholipid metabolism. Proteins placed by automatic annotation (unreviewed entries).

Sub-pathway: CDP-diacylglycerol from sn-glycerol 3-phosphate
Step 3 of 3: phosphatidate cytidylyltransferase (EC 2.7.7.41). Genes: T1DPR1
  a 1,2-diacyl-sn-glycero-3-phosphate + CTP + H(+) = a CDP-1,2-diacyl-sn-glycerol + diphosphate [RHEA:16229]
